Riboflavin biosynthesis in Roseburia porci

Class: Cofactor biosynthesis. Proteins placed by automatic annotation (unreviewed entries).

Sub-pathway: 2-hydroxy-3-oxobutyl phosphate from D-ribulose 5-phosphate
Step 1 of 1: 3,4-dihydroxy-2-butanone-4-phosphate synthase (EC 4.1.99.12); GTP cyclohydrolase II (EC 3.5.4.25). Genes: ribBA (FYJ75_02660, A0A6L5YNU0)
  D-ribulose 5-phosphate = (2S)-2-hydroxy-3-oxobutyl phosphate + formate + H(+) [RHEA:18457]
  GTP + 4 H2O = 2,5-diamino-6-hydroxy-4-(5-phosphoribosylamino)-pyrimidine + formate + 2 phosphate + 3 H(+) [RHEA:23704]

Sub-pathway: 5-amino-6-(D-ribitylamino)uracil from GTP
Step 2 of 4: diaminohydroxyphosphoribosylaminopyrimidine deaminase (EC 3.5.4.26); 5-amino-6-(5-phosphoribosylamino)uracil reductase (EC 1.1.1.193). Genes: ribD (FYJ75_02650, A0A6L5YQ08)
  2,5-diamino-6-hydroxy-4-(5-phosphoribosylamino)-pyrimidine + H2O + H(+) = 5-amino-6-(5-phospho-D-ribosylamino)uracil + NH4(+) [RHEA:21868]
  5-amino-6-(5-phospho-D-ribitylamino)uracil + NADP(+) = 5-amino-6-(5-phospho-D-ribosylamino)uracil + NADPH + H(+) [RHEA:17845]

Sub-pathway: riboflavin from 2-hydroxy-3-oxobutyl phosphate and 5-amino-6-(D-ribitylamino)uracil
Step 1 of 2: 6,7-dimethyl-8-ribityllumazine synthase (EC 2.5.1.78). Genes: ribH (FYJ75_02665, A0A6L5YPL8)
  (2S)-2-hydroxy-3-oxobutyl phosphate + 5-amino-6-(D-ribitylamino)uracil = 6,7-dimethyl-8-(1-D-ribityl)lumazine + phosphate + 2 H2O + H(+) [RHEA:26152]
